# Vesicle trafficking > clathrin coated vesicle (CCV) machinery > TPLATE AP-2 co-adaptor complex > EH component

Organism: Arabidopsis thaliana
Source: MapMan bin assignment (Mercator4 X4, Ensembl Plants 39)

Genes assigned to this bin (2):
- AT1G21630 (Calcium-binding EF hand family protein)
- AT1G20760 (Calcium-binding EF hand family protein)

Identifier: 22.1.4.7
Parent bin: Vesicle trafficking > clathrin coated vesicle (CCV) machinery > TPLATE AP-2 co-adaptor complex
